Beta-alanine metabolism in Paeniclostridium sordellii R32977
Subsystem of AGORA2 Paeniclostridium sordellii R32977, a genome-scale metabolic model of Paeniclostridium sordellii R32977, version 2.01. It holds 3 reactions and 1 gene.
Reactions are grouped by the subsystem they have in other AGORA2 strains.

- 4-Aminobutanal + H2O + NAD+ => 4-Aminobutanoate + 2 H+ + NADH in the cytoplasm. Aminobutyraldehyde Dehydrogenase (EC 1.2.1.-, 1.2.1.19, 1.2.1.3), encoded by Paeniclostridium_sordellii_R32977__.RAST.CDS.754.
- 4-Aminobutanal + H2O + NADP+ <=> 4-Aminobutanoate + 2 H+ + NADPH in the cytoplasm. 4-Aminobutyraldehyde:nad[c]+ oxidoreductase (EC 1.2.1.3), encoded by Paeniclostridium_sordellii_R32977__.RAST.CDS.754.
- beta-Aminopropion aldehyde + H2O + NAD+ => beta-alanine + 2 H+ + NADH in the cytoplasm. Beta-Aminopropion Aldehyde:NAD+ Oxidoreductase, encoded by Paeniclostridium_sordellii_R32977__.RAST.CDS.754.